Organism: Solanum lycopersicum
Source: MapMan bin assignment (PLAZA 5.0)

Genes assigned to this bin (1):
- LOC101258974 (probable flavin-containing monooxygenase 1)

MapMan bin: External stimuli response > pathogen > defense mechanisms > systemic acquired resistance (SAR) > pipecolic acid metabolism > pipecolate N-hydroxylase (FMO1)
Identifier: 26.9.3.1.5.3
Parent bin: External stimuli response > pathogen > defense mechanisms > systemic acquired resistance (SAR) > pipecolic acid metabolism
